Molybdopterin biosynthesis in Halorubrum xinjiangense

Class: Cofactor biosynthesis. Proteins placed by automatic annotation (unreviewed entries).

Member: GTP 3',8-cyclase (EC 4.1.99.22). Genes: moaA (SAMN04488067_105140, A0A1G7LXA1)
  GTP + AH2 + S-adenosyl-L-methionine = (8S)-3',8-cyclo-7,8-dihydroguanosine 5'-triphosphate + 5'-deoxyadenosine + L-methionine + A + H(+) [RHEA:49576]
Member: cyclic pyranopterin monophosphate synthase (EC 4.6.1.17). Genes: moaC (SAMN04488067_103149, A0A1G7K0N4)
  (8S)-3',8-cyclo-7,8-dihydroguanosine 5'-triphosphate = cyclic pyranopterin phosphate + diphosphate [RHEA:49580]
Other members. Genes: SAMN04488067_106188 (A0A1G7MSF4), SAMN04488067_106189 (A0A1G7MSR6)
